Primary bile acid biosynthesis in unclassified Sutterella (metagenomic species pangenome msp_0749)
Subsystem of Gut microbiome atlas model msp_0749, a genome-scale metabolic model of unclassified Sutterella (metagenomic species pangenome msp_0749). It holds 8 reactions.
The model file names no subsystems; reactions are grouped by the subsystem or pathway that their identifiers have in BiGG, VMH, KEGG or MetaCyc, so a group may be only a fragment of its pathway.

1. Taurocholate amidohydrolase, EC 3.5.1.24
   H2O + Taurocholate <-> Taurine + Cholate  (cytosol)

2. chenodeoxycholoyltaurine amidohydrolase, EC 3.5.1.24, 3.5.1.74
   H2O + Taurochenodeoxycholate <-> Taurine + Chenodiol  (cytosol)

3. Glycochenodeoxycholate amidohydrolase, EC 3.5.1.24
   H2O + Glycochenodeoxycholate <-> Glycine + Chenodiol  (cytosol)

4. Glycocholate amidohydrolase, EC 3.5.1.24
   H2O + Glycocholate <-> Glycine + Cholate  (cytosol)

5. 3alpha,7alpha-Dihydroxy-5beta-cholestane:NAD+ oxidoreductase, EC 1.1.1.50, 1.1.1.53
   NADH + H+ + 7alpha-Hydroxy-5beta-cholestan-3-one -> NAD + 5beta-Cholestane-3alpha,7alpha-diol  (cytosol)

6. 3alpha,7alpha-Dihydroxy-5beta-cholestane:NADP+ oxidoreductase, EC 1.1.1.50, 1.1.1.53
   NADPH + H+ + 7alpha-Hydroxy-5beta-cholestan-3-one -> NADP + 5beta-Cholestane-3alpha,7alpha-diol  (cytosol)

7. 3alpha,7alpha,12alpha-Trihydroxy-5beta-cholestane:NAD+, EC 1.1.1.50, 1.1.1.53
   NADH + H+ + 7alpha,12alpha-Dihydroxy-5beta-cholestan-3-one -> NAD + 3alpha,7alpha,12alpha-Trihydroxycoprostane  (cytosol)

8. 3alpha,7alpha,12alpha-Trihydroxy-5beta-cholestane:NADP+, EC 1.1.1.50, 1.1.1.53
   NADPH + H+ + 7alpha,12alpha-Dihydroxy-5beta-cholestan-3-one -> NADP + 3alpha,7alpha,12alpha-Trihydroxycoprostane  (cytosol)